# Coenzyme metabolism > FMN/FAD biosynthesis > FMN hydrolase

Organism: Durio zibethinus
Source: MapMan bin assignment (PLAZA 5.0)

Genes assigned to this bin (1):
- Duzib128G1599

Identifier: 7.10.10
Parent bin: Coenzyme metabolism > FMN/FAD biosynthesis
